O-Antigen nucleotide sugar biosynthesis - Xanthomonas perforans
KEGG pathway xpe00541
Organism: Xanthomonas perforans (Prokaryotes > Bacteria > other Gammaproteobacteria > Xanthomonas)
Projected from a reference pathway through KEGG orthologs, so not all of it need apply to this organism.
Class: Metabolism > Glycan biosynthesis and metabolism

## dTDP-L-Rha biosynthesis, Glc-1P => dTDP-L-Rha (module M00793, complete in this genome)
1. D-Glucose 1-phosphate => dTDP-glucose. dTTP + D-Glucose 1-phosphate <=> Diphosphate + dTDP-glucose (R02328, EC 2.7.7.24). Catalysed by glucose-1-phosphate thymidylyltransferase: BJD13_21200.
2. dTDP-glucose => dTDP-4-oxo-6-deoxy-D-glucose. dTDP-glucose <=> dTDP-4-oxo-6-deoxy-D-glucose + H2O (R06513, EC 4.2.1.46). Catalysed by dTDP-glucose 4,6-dehydratase: BJD13_21195.
3. dTDP-4-oxo-6-deoxy-D-glucose <=> dTDP-4-dehydro-beta-L-rhamnose (R06514, EC 5.1.3.13). Catalysed by dTDP-4-dehydrorhamnose 3,5-epimerase: BJD13_21205.
4. dTDP-4-dehydro-beta-L-rhamnose => dTDP-L-rhamnose. dTDP-L-rhamnose + NADP+ <=> dTDP-4-dehydro-beta-L-rhamnose + NADPH + H+ (R02777, EC 1.1.1.133). Catalysed by dTDP-4-dehydrorhamnose reductase: BJD13_21210.

## UDP-GalNAcA biosynthesis, UDP-GlcNAc => UDP-GalNAcA (module M01036, partly present)
1. UDP-N-acetyl-alpha-D-glucosamine => UDP-N-acetyl-2-amino-2-deoxy-D-glucuronate. UDP-N-acetyl-alpha-D-glucosamine + 2 NAD+ + H2O <=> UDP-N-acetyl-2-amino-2-deoxy-D-glucuronate + 2 NADH + 2 H+ (R00421, EC 1.1.1.136). Catalysed by UDP-N-acetyl-D-glucosamine/UDP-N-acetyl-D-galactosamine dehydrogenase: BJD13_05485.
2. UDP-N-acetyl-2-amino-2-deoxy-D-glucuronate <=> UDP-N-acetyl-D-galactosaminuronic acid. Reaction R08706. No gene is listed for this step.
3. From the substrate of step 1: UDP-N-acetyl-alpha-D-glucosamine => UDP-N-acetyl-D-galactosamine. Reaction R00418. No gene is listed for this step.
4. UDP-N-acetyl-D-galactosamine => UDP-N-acetyl-D-galactosaminuronic acid. UDP-N-acetyl-D-galactosamine + 2 NAD+ + H2O <=> UDP-N-acetyl-D-galactosaminuronic acid + 2 NADH + 2 H+ (R06894, EC 1.1.1.-). Catalysed by UDP-N-acetyl-D-glucosamine/UDP-N-acetyl-D-galactosamine dehydrogenase: BJD13_05485.

## Further reactions
UDP-glucose => UDP-glucuronate. UDP-glucose + H2O + 2 NAD+ <=> UDP-glucuronate + 2 NADH + 2 H+ (R00286, EC 1.1.1.22). Catalysed by UDPglucose 6-dehydrogenase: BJD13_08870, BJD13_21215.
D-Mannose 1-phosphate <=> GDP-mannose. GTP + D-Mannose 1-phosphate <=> Diphosphate + GDP-mannose (R00885, EC 2.7.7.13). Catalysed by mannose-1-phosphate guanylyltransferase / mannose-6-phosphate isomerase: BJD13_21220.
D-Glucose 1-phosphate <=> UDP-glucose. UTP + D-Glucose 1-phosphate <=> Diphosphate + UDP-glucose (R00289, EC 2.7.7.9). Catalysed by UTP--glucose-1-phosphate uridylyltransferase: BJD13_04945.
N-Acetyl-alpha-D-glucosamine 1-phosphate => UDP-N-acetyl-alpha-D-glucosamine. UTP + N-Acetyl-alpha-D-glucosamine 1-phosphate <=> Diphosphate + UDP-N-acetyl-alpha-D-glucosamine (R00416, EC 2.7.7.23). Catalysed by bifunctional UDP-N-acetylglucosamine pyrophosphorylase / glucosamine-1-phosphate N-acetyltransferase: BJD13_20935.

## Other genes on the map
BJD13_20460: UDP-glucose 4-epimerase GalE [K01784; EC 5.1.3.2]
BJD13_20450: UDP-galactopyranose mutase [K01854; EC 5.4.99.9]
BJD13_19420: protein CapI [K08679; EC 5.1.3.6]

## Modules complete in this genome
CMP-KDO biosynthesis, ribulose-5P => CMP-KDO (M00063)
dTDP-L-Rha biosynthesis, Glc-1P => dTDP-L-Rha (M00793)
